CDP-diacylglycerol biosynthesis in Gemmatimonas aurantiaca T-27

Class: Phospholipid metabolism. Proteins placed by automatic annotation (unreviewed entries).

Sub-pathway: CDP-diacylglycerol from sn-glycerol 3-phosphate
Step 3 of 3: phosphatidate cytidylyltransferase (EC 2.7.7.41). Genes: cdsA (GAU_1771, C1A3Y8)
  a 1,2-diacyl-sn-glycero-3-phosphate + CTP + H(+) = a CDP-1,2-diacyl-sn-glycerol + diphosphate [RHEA:16229]
